Organism: Theropithecus gelada. Proteins placed by automatic annotation (unreviewed entries).

Member: succinate-semialdehyde dehydrogenase (NAD(+)) (EC 1.2.1.24); succinate-semialdehyde dehydrogenase [NAD(P)(+)] (EC 1.2.1.16). Genes: ALDH5A1 (A0A8D2FT62)
  succinate semialdehyde + NAD(+) + H2O = succinate + NADH + 2 H(+) [RHEA:13217]

Pathway: 4-aminobutanoate degradation (amino-acid degradation) in Theropithecus gelada.
